G2/M Transition

Organism: Drosophila melanogaster
Source: Reactome R-DME-69275; GO: G2/M transition of mitotic cell cycle (GO:0000086)

Inferred computationally, by protein orthology, from the curated human pathway; names of forms and residue numbers follow that pathway's proteins.

PMID: 10740819, 23223895, 9914175, 18497029

Parent pathway: Mitotic G2-G2/M phases
Contains the pathways:
- Regulation of PLK1 Activity at G2/M Transition
- Polo-like kinase mediated events
- FBXL7 down-regulates AURKA during mitotic entry and in early mitosis
- Cyclin A/B1/B2 associated events during G2/M transition

Members (sub-pathways included) (66): CG3793, CG4733, CG5068, Cdk1, Cdk7, Cul1, CycA, CycB, CycH, Fbxl7, Lis-1, Mat1, Mbs, Myt1, Pp2A-29B, Prosalpha1, Prosalpha2, Prosalpha3, Prosalpha4, Prosalpha4T1, Prosalpha4T2, Prosalpha5, Prosalpha6, Prosalpha7, Prosbeta1, Prosbeta2, Prosbeta3, Prosbeta4, Prosbeta5, Prosbeta7, Rab8, Roc1a, RpL40, RpS27A, Rpn1, Rpn11, Rpn12, Rpn13, Rpn2, Rpn3, Rpn5, Rpn6, Rpn7, Rpn8, Rpn9, Rpt1, Rpt2, Rpt3, Rpt4, Rpt5, Rpt6, SkpA, Ubi-p5E, Ubi-p63E, Wee1, aurA, bora, emb, flw, fzr, key, mts, polo, stg, twe, tws